Cobalamine/B12 biosynthesis in Elusimicrobium minutum Pei191

Genome GCF_000020145.1 (Other_Bacteria); 2 of 24 orthologous groups present.

- PduO, Cob(II)alamin adenosyltransferase (COG2096; EC 2.5.1.17): EMIN_RS01305 (WP_012414436.1, 149 aa)
- SirB, Sirohydrochlorin ferrochelatase (COG2138; EC 4.99.1.3): EMIN_RS04520 (WP_012415053.1, 220 aa)
Not found in this genome: CysG (COG0007), CobF (COG2243), CobJ (COG1010), CobM (COG2875), CobK (COG2099), CobL (COG2241), CobL (COG2242), CobH (COG2082), CobB (COG1797), CobN (COG1429), CobT2 (COG4547), BtuR (COG2109), CobQ (COG1492), CbiB (COG1270), CobY (COG2266), CobU (COG2087), CobS (COG0368), CbiK (COG4822), CbiG (COG2073), CbiD (COG1903), CobT (COG2038), CbiZ (COG1865)
